Organism: Homo sapiens
Modification: phosphorylation
Evidence: text mining, prediction, high-throughput screens or automatic expansion of pathway diagrams; not curated as such by hand; the effect may be indirect

Proteins and sites reported downstream:
- ABLIM1: Tyr357 [KEA; PMID 17570479]
- BCAR1: Tyr128 [KEA; PMID 17570479]; Tyr249 [KEA; PMID 17570479]
- ERBIN: Tyr972 [KEA; PMID 17570479]
- HAVCR2: Tyr272 [REACH, Sparser; PMID 32986360]
- [this protein]: Tyr512 [REACH; PMID 23933134]
- LAT: Tyr36 [NCI-PID; PMID 11368773, 12186560, 9489702]; Tyr45 [NCI-PID; PMID 11368773, 12186560, 9489702]; Tyr64 [NCI-PID; PMID 11368773, 12186560, 9489702]; Tyr70 [NCI-PID; PMID 11368773, 12186560, 9489702]; Tyr110 [NCI-PID; PMID 11368773, 12186560, 9489702]; Tyr156 [NCI-PID; PMID 11368773, 12186560, 9489702]; Tyr161 [NCI-PID; PMID 11368773, 12186560, 9489702]; Tyr200 [NCI-PID; PMID 11368773, 12186560, 9489702]; Tyr220 [NCI-PID; PMID 11368773, 12186560, 9489702]; Tyr255 [NCI-PID; PMID 11368773, 12186560, 9489702]
- LCK: Tyr192 [REACH; PMID 28644030, 30190583]
- SIGLEC10: Tyr691 [PhosphoNetworks]

Upstream protein: ITK
Protein name: Tyrosine-protein kinase ITK/TSK